Nucleotide Metabolism in Janibacter melonis CD11 4
Subsystem of EMBL GEMs Janibacter melonis CD11 4, a genome-scale metabolic model of Janibacter melonis CD11 4. It holds 4 reactions and 4 genes.
The model file names no subsystems; reactions are grouped by the subsystem or pathway that their identifiers have in BiGG, VMH, KEGG or MetaCyc, so a group may be only a fragment of its pathway.

- AMP + Inorganic triphosphate ⇌ ADP + Diphosphate in the cytosol. Adenylate kinase (Inorganic triphosphate) (EC 2.7.4.3), encoded by EEW87_RS08200 [WP_068277172_1].
- CMP + H+ + H2O → Ammonium + UMP in the cytosol. CMP deaminase (EC 3.5.4.12), encoded by WP_068277290.1.
- ATP + Ammonium + UTP → ADP + CTP + 2 H+ + Phosphate in the cytosol. CTP synthase  NH3 (EC 6.3.4.2), encoded by WP_068276301.1.
- H+ + H2O + 5-Methylcytosine ⇌ Ammonium + Thymine in the cytosol. 5-Methylcytosine aminohydrolase (EC 3.5.4.1), encoded by WP_068272731.1.

Genes: EEW87_RS08200, WP_068277290.1, WP_068276301.1, WP_068272731.1